Malonyl-CoA biosynthesis in Paenilisteria weihenstephanensis

Class: Lipid metabolism. Proteins placed by automatic annotation (unreviewed entries).

Sub-pathway: malonyl-CoA from acetyl-CoA
Step 1 of 1: biotin carboxylase (EC 6.3.4.14). Genes: UE46_08565 (A0A1S7FUG3)
  N(6)-biotinyl-L-lysyl-[protein] + hydrogencarbonate + ATP = N(6)-carboxybiotinyl-L-lysyl-[protein] + ADP + phosphate + H(+) [RHEA:13501]
Step 1 of 1: acetyl-CoA carboxytransferase (EC 2.1.3.15). Genes: accA (UE46_09720, A0A1S7FV23), accD (UE46_09725, A0A1S7FVD0)
  N(6)-carboxybiotinyl-L-lysyl-[protein] + acetyl-CoA = N(6)-biotinyl-L-lysyl-[protein] + malonyl-CoA [RHEA:54728]
